IMP biosynthesis via salvage pathway in Enterobacter cloacae subsp. cloacae ATCC 13047

Class: Purine metabolism. Proteins placed by automatic annotation (unreviewed entries).

Sub-pathway: IMP from hypoxanthine
Step 1 of 1: hypoxanthine phosphoribosyltransferase (EC 2.4.2.8). Genes: ECL_00930 (A0A0H3CF68)
  GMP + diphosphate = guanine + 5-phospho-alpha-D-ribose 1-diphosphate [RHEA:25424]
  IMP + diphosphate = hypoxanthine + 5-phospho-alpha-D-ribose 1-diphosphate [RHEA:17973]

Sub-pathway: IMP from inosine
Step 1 of 1: inosine kinase (EC 2.7.1.73). Genes: gsk (ECL_01247, A0A0H3CJR1)
  inosine + ATP = IMP + ADP + H(+) [RHEA:21140]
  guanosine + ATP = GMP + ADP + H(+) [RHEA:27710]
